A KEGG organism pathway
Organism: Kutzneria sp. CA-103260 (Prokaryotes > Bacteria > Actinomycetota > Kutzneria)
Derived from the reference map by orthology, which does not show that the pathway is active here.

Reaction sequence 1:
(1) L-Ornithine <=> L-Glutamate 5-semialdehyde. L-Ornithine + 2-Oxoglutarate <=> L-Glutamate 5-semialdehyde + L-Glutamate (R00667, EC 2.6.1.13). Catalysed by ornithine--oxo-acid transaminase: rocD (JJ691_51770), JJ691_60800.
(2) L-Glutamate 5-semialdehyde <=> (S)-1-Pyrroline-5-carboxylate. L-Glutamate 5-semialdehyde <=> (S)-1-Pyrroline-5-carboxylate + H2O (R03314). Non-enzymatic.
(3) (S)-1-Pyrroline-5-carboxylate <=> L-Proline. L-Proline + NAD+ <=> (S)-1-Pyrroline-5-carboxylate + NADH + H+ (R01248, EC 1.5.1.2). Catalysed by pyrroline-5-carboxylate reductase: proC_3 (JJ691_102550), proC_1 (JJ691_24270), proC_2 (JJ691_82470). Alternatively: L-Proline + NADP+ <=> (S)-1-Pyrroline-5-carboxylate + NADPH + H+ (R01251, EC 1.5.1.2). Catalysed by pyrroline-5-carboxylate reductase: proC_3, proC_1, proC_2.
(4) L-Proline => (S)-1-Pyrroline-5-carboxylate. L-Proline + Quinone <=> (S)-1-Pyrroline-5-carboxylate + Hydroquinone (R01253, EC 1.5.5.2). Catalysed by proline dehydrogenase: putA_1 (JJ691_41610), putA_3 (JJ691_82420).

Reaction sequence 2:
(1) L-Arginine => L-Ornithine. L-Arginine + H2O <=> L-Ornithine + Urea (R00551, EC 3.5.3.1). Catalysed by arginase: JJ691_71890, rocF (JJ691_92330). Alternatively: L-Arginine + 2 H2O <=> L-Ornithine + CO2 + 2 Ammonia (R13308, EC 3.5.3.27). Catalysed by arginine dihydrolase: JJ691_83380.
(2) L-Ornithine => Putrescine. L-Ornithine <=> Putrescine + CO2 (R00670, EC 4.1.1.17). Catalysed by ornithine decarboxylase: speC (JJ691_03610).

Reaction sequence 3:
(1) L-Glutamate => L-Glutamyl 5-phosphate. ATP + L-Glutamate <=> ADP + L-Glutamyl 5-phosphate (R00239, EC 2.7.2.11). Catalysed by glutamate 5-kinase: proB (JJ691_58080).
(2) L-Glutamyl 5-phosphate => L-Glutamate 5-semialdehyde. L-Glutamate 5-semialdehyde + Orthophosphate + NADP+ <=> L-Glutamyl 5-phosphate + NADPH + H+ (R03313, EC 1.2.1.41). Catalysed by glutamate-5-semialdehyde dehydrogenase: proA (JJ691_58040).
(3) L-Glutamate 5-semialdehyde <=> (S)-1-Pyrroline-5-carboxylate. L-Glutamate 5-semialdehyde <=> (S)-1-Pyrroline-5-carboxylate + H2O (R03314). Non-enzymatic.
(4) (S)-1-Pyrroline-5-carboxylate <=> L-Proline. Reaction R01251 (proC_3, proC_1, proC_2), as in step 3 of reaction sequence 1.

Reaction sequence 4 (genes listed for only part of it):
(1) L-Arginine => Agmatine. Reaction R00566. No gene is listed for this step.
(2) Agmatine => Putrescine. Agmatine + H2O <=> Putrescine + Urea (R01157, EC 3.5.3.11). Catalysed by agmatinase: speB_2 (JJ691_80350).
(3) New starting compound: S-Adenosyl-L-methionine => S-Adenosylmethioninamine. S-Adenosyl-L-methionine + H+ <=> S-Adenosylmethioninamine + CO2 (R00178, EC 4.1.1.50). Catalysed by S-adenosylmethionine decarboxylase: speD (JJ691_03600).
(4) S-Adenosylmethioninamine + Putrescine => Spermidine. S-Adenosylmethioninamine + Putrescine <=> 5'-Methylthioadenosine + Spermidine (R01920, EC 2.5.1.16). Catalysed by spermidine synthase: speE (JJ691_03590).

Reaction sequence 5 (genes listed for only part of it):
(1) Putrescine => N-Acetylputrescine. Reaction R01156. No gene is listed for this step.
(2) N-Acetylputrescine => N4-Acetylaminobutanal. N-Acetylputrescine + H2O + Oxygen <=> N4-Acetylaminobutanal + Ammonia + Hydrogen peroxide (R04025, EC 1.4.3.4). Catalysed by monoamine oxidase: JJ691_64960.
(3) N4-Acetylaminobutanal => 4-Acetamidobutanoate. N4-Acetylaminobutanal + NAD+ + H2O <=> 4-Acetamidobutanoate + NADH + H+ (R05050, EC 1.2.1.3). Catalysed by aldehyde dehydrogenase (NAD+): JJ691_04260, JJ691_05530, JJ691_101960, JJ691_52760, JJ691_65390, JJ691_86200.
(4) 4-Acetamidobutanoate => 4-Aminobutanoate. Reaction R01987. No gene is listed for this step.

Further reactions:
- gamma-Glutamyl-gamma-aminobutyraldehyde => 4-(L-gamma-Glutamylamino)butanoate. gamma-Glutamyl-gamma-aminobutyraldehyde + NAD+ + H2O <=> 4-(L-gamma-Glutamylamino)butanoate + NADH + H+ (R07417, EC 1.2.1.99). Catalysed by 4-(gamma-glutamylamino)butanal dehydrogenase: puuC_1 (JJ691_23950), puuC_2 (JJ691_46930).
- gamma-Glutamyl-gamma-aminobutyraldehyde => 4-(L-gamma-Glutamylamino)butanoate. gamma-Glutamyl-gamma-aminobutyraldehyde + NADP+ + H2O <=> 4-(L-gamma-Glutamylamino)butanoate + NADPH + H+ (R07418, EC 1.2.1.99). Catalysed by 4-(gamma-glutamylamino)butanal dehydrogenase: puuC_1, puuC_2.
- L-Glutamate 5-semialdehyde => L-Glutamate. L-Glutamate 5-semialdehyde + NADP+ + H2O <=> L-Glutamate + NADPH + H+ (R13148, EC 1.2.1.88). Catalysed by 1-pyrroline-5-carboxylate dehydrogenase: JJ691_12150, putA_2 (JJ691_41620), putA_4 (JJ691_87560).
- N(omega)-Hydroxyarginine => Nitric oxide. 2 N(omega)-Hydroxyarginine + Reduced flavodoxin + 2 Oxygen <=> 2 L-Citrulline + 2 Nitric oxide + Oxidized flavodoxin + 2 H2O (R11713, EC 1.14.14.47). Catalysed by nitric-oxide synthase, bacterial: nos_1 (JJ691_78600), nos_2 (JJ691_96290).
- 4-Guanidinobutanamide => 4-Guanidinobutanoate. 4-Guanidinobutanamide + H2O <=> 4-Guanidinobutanoate + Ammonia (R03180, EC 3.5.1.4). Catalysed by amidase: JJ691_01770, JJ691_13560, JJ691_26270, amiE (JJ691_35770).
- L-Arginine => N(omega)-Hydroxyarginine. 2 L-Arginine + 2 Reduced flavodoxin + 2 Oxygen <=> 2 N(omega)-Hydroxyarginine + 2 Oxidized flavodoxin + 2 H2O (R11712, EC 1.14.14.47). Catalysed by nitric-oxide synthase, bacterial: nos_1, nos_2.
- Agmatine => N-Carbamoylputrescine. Agmatine + H2O <=> N-Carbamoylputrescine + Ammonia (R01416, EC 3.5.3.12). Catalysed by agmatine deiminase: JJ691_24340.
- 4-Aminobutyraldehyde => 4-Aminobutanoate. 4-Aminobutyraldehyde + NADP+ + H2O <=> 4-Aminobutanoate + NADPH + H+ (R01986, EC 1.2.1.3). Catalysed by aldehyde dehydrogenase (NAD+): JJ691_04260, JJ691_05530, JJ691_101960, JJ691_52760, JJ691_65390, JJ691_86200.
- 4-Aminobutyraldehyde => 4-Aminobutanoate. 4-Aminobutyraldehyde + NAD+ + H2O <=> 4-Aminobutanoate + NADH + H+ (R02549, EC 1.2.1.3). Catalysed by aldehyde dehydrogenase (NAD+): JJ691_04260, JJ691_05530, JJ691_101960, JJ691_52760, JJ691_65390, JJ691_86200.
- Creatinine <=> Creatine. Creatinine + H2O <=> Creatine (R01884, EC 3.5.2.10). Catalysed by creatinine amidohydrolase: JJ691_12490, JJ691_37400.
- Creatinine => N-Methylhydantoin. Creatinine + H2O <=> N-Methylhydantoin + Ammonia (R02922, EC 3.5.4.21). Catalysed by cytosine/creatinine deaminase: codA (JJ691_68420).
- L-Glutamate 5-semialdehyde => L-Glutamate. L-Glutamate 5-semialdehyde + NAD+ + H2O <=> L-Glutamate + NADH + H+ (R00245, EC 1.2.1.88). Catalysed by 1-pyrroline-5-carboxylate dehydrogenase: JJ691_12150, putA_2, putA_4.
- (S)-1-Pyrroline-5-carboxylate => L-Glutamate. (S)-1-Pyrroline-5-carboxylate + NAD+ + 2 H2O <=> L-Glutamate + NADH + H+ (R00707, EC 1.2.1.88). Catalysed by 1-pyrroline-5-carboxylate dehydrogenase: JJ691_12150, putA_2, putA_4.
- L-1-Pyrroline-3-hydroxy-5-carboxylate => Hydroxyproline. Hydroxyproline + NAD+ <=> L-1-Pyrroline-3-hydroxy-5-carboxylate + NADH + H+ (R03291, EC 1.5.1.2). Catalysed by pyrroline-5-carboxylate reductase: proC_3, proC_1, proC_2.
- L-1-Pyrroline-3-hydroxy-5-carboxylate => Hydroxyproline. Hydroxyproline + NADP+ <=> L-1-Pyrroline-3-hydroxy-5-carboxylate + NADPH + H+ (R03293, EC 1.5.1.2). Catalysed by pyrroline-5-carboxylate reductase: proC_3, proC_1, proC_2.
- L-4-Hydroxyglutamate semialdehyde => L-erythro-4-Hydroxyglutamate. L-erythro-4-Hydroxyglutamate + NADH + H+ <=> L-4-Hydroxyglutamate semialdehyde + NAD+ + H2O (R05051, EC 1.2.1.88). Catalysed by 1-pyrroline-5-carboxylate dehydrogenase: JJ691_12150, putA_2, putA_4.
- L-erythro-4-Hydroxyglutamate => (4R)-4-Hydroxy-2-oxoglutarate. L-erythro-4-Hydroxyglutamate + 2-Oxoglutarate <=> (4R)-4-Hydroxy-2-oxoglutarate + L-Glutamate (R05052, EC 2.6.1.1). Catalysed by aspartate aminotransferase: JJ691_40670, JJ691_83810.
- L-1-Pyrroline-3-hydroxy-5-carboxylate => L-erythro-4-Hydroxyglutamate. L-1-Pyrroline-3-hydroxy-5-carboxylate + NAD+ + 2 H2O <=> L-erythro-4-Hydroxyglutamate + NADH + H+ (R04444, EC 1.2.1.88). Catalysed by 1-pyrroline-5-carboxylate dehydrogenase: JJ691_12150, putA_2, putA_4.
- L-1-Pyrroline-3-hydroxy-5-carboxylate => L-erythro-4-Hydroxyglutamate. L-1-Pyrroline-3-hydroxy-5-carboxylate + NADP+ + 2 H2O <=> L-erythro-4-Hydroxyglutamate + NADPH + H+ (R04445, EC 1.2.1.88). Catalysed by 1-pyrroline-5-carboxylate dehydrogenase: JJ691_12150, putA_2, putA_4.
- L-Proline <=> D-Proline (R01255, EC 5.1.1.4). Catalysed by proline racemase: JJ691_102540, JJ691_52370, JJ691_75570.
- D-Proline => 1-Pyrroline-2-carboxylate. D-Proline + Oxygen <=> 1-Pyrroline-2-carboxylate + Hydrogen peroxide (R02894, EC 1.4.3.3). Catalysed by D-amino-acid oxidase: JJ691_82530.
- Peptide => L-Proline. Peptide + H2O <=> L-Proline + Peptide (R00135, EC 3.4.11.5). Catalysed by proline iminopeptidase: pip_1 (JJ691_00660), JJ691_07250, pip_2 (JJ691_89270).

Other genes on the map:
- speB_1 (JJ691_44980): agmatinase [K25365; EC 3.5.3.7, 3.5.3.10]

The pathway described above: Arginine and proline metabolism - Kutzneria sp. CA-103260
KEGG pathway kut00330
Class: Metabolism > Amino acid metabolism

Modules complete in this genome:
- Polyamine biosynthesis, arginine => ornithine => putrescine (M00134)
- Proline biosynthesis, glutamate => proline (M00015)
- Proline degradation, proline => glutamate (M00970)
- Proline metabolism (M00972)
